Organism: Lactuca sativa
Source: MapMan bin assignment (PLAZA 5.0)

Genes assigned to this bin (2):
- Lsat_1_v5_gn_1_118620
- Lsat_1_v5_gn_8_1800

MapMan bin: RNA biosynthesis > organelle machinery > RNA polymerase activities > plastid-encoded RNA polymerase (PEP) complex > core components > core component RpoB
Identifier: 15.6.1.2.1.2
Parent bin: RNA biosynthesis > organelle machinery > RNA polymerase activities > plastid-encoded RNA polymerase (PEP) complex > core components
